IMP biosynthesis via de novo pathway in Vibrio cholerae O1 biovar El Tor str. N16961

Class: Purine metabolism. Proteins placed by automatic annotation (unreviewed entries).

Sub-pathway: 5-amino-1-(5-phospho-D-ribosyl)imidazole-4-carboxamide from 5-amino-1-(5-phospho-D-ribosyl)imidazole-4-carboxylate
Step 2 of 2: adenylosuccinate lyase (EC 4.3.2.2). Genes: VC_1126 (Q9KSY0)
  N(6)-(1,2-dicarboxyethyl)-AMP = fumarate + AMP [RHEA:16853]
  (2S)-2-[5-amino-1-(5-phospho-beta-D-ribosyl)imidazole-4-carboxamido]succinate = 5-amino-1-(5-phospho-beta-D-ribosyl)imidazole-4-carboxamide + fumarate [RHEA:23920]

Sub-pathway: N(1)-(5-phospho-D-ribosyl)glycinamide from 5-phospho-alpha-D-ribose 1-diphosphate
Step 1 of 2: amidophosphoribosyltransferase (EC 2.4.2.14). Genes: purF (VC_1004, Q9KT99)
  5-phospho-beta-D-ribosylamine + L-glutamate + diphosphate = 5-phospho-alpha-D-ribose 1-diphosphate + L-glutamine + H2O [RHEA:14905]

Sub-pathway: N(2)-formyl-N(1)-(5-phospho-D-ribosyl)glycinamide from N(1)-(5-phospho-D-ribosyl)glycinamide (10-formyl THF route)
Step 1 of 1: phosphoribosylglycinamide formyltransferase 1 (EC 2.1.2.2). Genes: purN (VC_2227, Q9KPY5)
  N(1)-(5-phospho-beta-D-ribosyl)glycinamide + (6R)-10-formyltetrahydrofolate = N(2)-formyl-N(1)-(5-phospho-beta-D-ribosyl)glycinamide + (6S)-5,6,7,8-tetrahydrofolate + H(+) [RHEA:15053]

Sub-pathway: formate from 10-formyl-5,6,7,8-tetrahydrofolate
Step 1 of 1: formyltetrahydrofolate deformylase (EC 3.5.1.10). Genes: purU (VC_1992, Q9KQK6)
  (6R)-10-formyltetrahydrofolate + H2O = (6S)-5,6,7,8-tetrahydrofolate + formate + H(+) [RHEA:19833]
